Nitrotoluene degradation in Corynebacterium neomassiliense
Subsystem of 2079482.3 (emmamglass/ProbioticsAndWomensHealth), a genome-scale metabolic model of Corynebacterium neomassiliense. It holds 3 reactions and 1 gene.
The model file names no subsystems; reactions are grouped by the subsystem or pathway that their identifiers have in BiGG, VMH, KEGG or MetaCyc, so a group may be only a fragment of its pathway.
Identifiers like cva:CVAR_0304 are KEGG genes, often of other species, which seem to stand in for this genome's matching genes.

reaction | equation | compartment | EC | gene rule | PMID
rxn07804_c: rxn07804 | Trinitrotoluene + 2 NADPH + 2 H+ <-> 4-Hydroxylamino-2,6-dinitrotoluene + H2O + 2 NADP | cytosol | 1.-.-.- | cva:CVAR_0304 | -
rxn07807_c: rxn07807 | 2 NADH + 2 H+ + Trinitrotoluene <-> H2O + 2 NAD + 4-Hydroxylamino-2,6-dinitrotoluene | cytosol | 1.-.-.- | cva:CVAR_0304 | -
rxn07832_c: rxn07832 | 2 NADH + 2 H+ + Trinitrotoluene <-> 2-Hydroxylamino-4,6-dinitrotoluene + H2O + 2 NAD | cytosol | 1.-.-.- | cva:CVAR_0304 | -